Organism: Cenchrus purpureus
Source: MapMan bin assignment (PLAZA 5.0)

Genes assigned to this bin (2):
- GWHGAORA043542
- GWHGAORA032765

MapMan bin: Protein translocation > nucleus > nucleocytoplasmic transport > cargo receptor activities > transport karyopherin (XPO5)
Identifier: 23.5.1.2.13
Parent bin: Protein translocation > nucleus > nucleocytoplasmic transport > cargo receptor activities
